phaeogem Laminaria digitata MALE: nucleoside and nucleotide degradation (archaea)
Organism: Laminaria digitata
3 reactions and 17 genes.

1. uridine kinase (CYTIKIN-RXN)
   cytidine + ATP => CMP + ADP + H+  (cytosol)
   Genes: (L_digitata_M_contig417_2_1) or (L_digitata_M_contig23003_1_1) or (L_digitata_M_contig2917_2_1) or (L_digitata_M_contig7281_2_1) or (L_digitata_M_contig17405_2_1) or (L_digitata_M_contig20458_1_1) or (L_digitata_M_contig3138_1_1) or (L_digitata_M_contig36174_1_1) or (L_digitata_M_contig64495_1_1 and L_digitata_M_contig7281_2_1) or (L_digitata_M_contig58226_1_1 and L_digitata_M_contig2917_2_1) or (L_digitata_M_contig64495_1_1) or (L_digitata_M_contig2868_4_1) or (L_digitata_M_contig35475_1_1 and L_digitata_M_contig35475_2_1) or (L_digitata_M_contig43732_1_1) or (L_digitata_M_contig58226_1_1) or (L_digitata_M_contig151976_2_1)

2. D-Ribulose 1,5-bisphosphate carboxy-lyase (dimerizing) (RIBULOSE-BISPHOSPHATE-CARBOXYLASE-RXN)
   D-ribulose-1,5-bisphosphate + CO2 + H2O => 2 3-phospho-D-glycerate + 2 H+  (cytosol)
   Genes: L_digitata_M_contig105381_1_1

3. Uridine:orthophosphate ribosyltransferase (URPHOS-RXN)
   phosphate + uridine <=> α-D-ribose-1-phosphate + uracil  (cytosol)
   Genes: L_digitata_M_contig2481_7_1